superpathway of chorismate metabolism in Lentilactobacillus otakiensis DSM 19908 = JCM 15040
Subsystem of Lactobacillus otakiensis DSM 19908 = JCM 15040 (Tjmoutinho/Lactobacillus), a genome-scale metabolic model of Lentilactobacillus otakiensis DSM 19908 = JCM 15040. It holds 3 reactions and 1 gene.
The model file names no subsystems; reactions are grouped by the subsystem or pathway that their identifiers have in BiGG, VMH, KEGG or MetaCyc, so a group may be only a fragment of its pathway.

reaction | equation | compartment | EC | gene rule | PMID
GTP 7,8-8,9-dihydrolase | H2O + GTP → Formate + H+ + 7,8-Dihydroneopterin 3'-triphosphate | cytosol | 3.5.4.16 | 1423780_._4_._peg_._1309 | -
1,4-dihydroxy-2-naphthoate octaprenyltransferase | 1-4-Dihydroxy-2-naphthoate + Farnesylfarnesylgeraniol → CO2 + PPi + 2-Demethylmenaquinol 8 | cytosol | 2.5.1.74 | - | -
S-adenosylmethione:2-demthylmenaquinole methyltransferase (menaquinone 8) | S-Adenosyl-L-methionine + 2-Demethylmenaquinol 8 → S-Adenosyl-homocysteine + H+ + Menaquinol 8 | cytosol | 2.1.1.163 | - | -